A KEGG organism pathway
Organism: Streptomyces nigra (Prokaryotes > Bacteria > Actinomycetota > Streptomyces)
Projected from a reference pathway through KEGG orthologs, so not all of it need apply to this organism.
Only part of this genome's gene assignments is listed here.

[Reactions]
- Benzaldehyde => Benzoate. Benzaldehyde + NAD+ + H2O <=> Benzoate + NADH + H+ (R01419, EC 1.2.1.28). Catalysed by benzaldehyde dehydrogenase (NAD): DC008_31005.
- 3-Hydroxybenzaldehyde => 3-Hydroxybenzoate. 3-Hydroxybenzaldehyde + NAD+ + H2O <=> 3-Hydroxybenzoate + NADH + H+ (R07667, EC 1.2.1.28). Catalysed by benzaldehyde dehydrogenase (NAD): DC008_31005.
- 4-Hydroxybenzaldehyde => 4-Hydroxybenzoate. 4-Hydroxybenzaldehyde + NAD+ + H2O <=> 4-Hydroxybenzoate + NADH + H+ (R01293, EC 1.2.1.28). Catalysed by benzaldehyde dehydrogenase (NAD): DC008_31005.

Name of this pathway: Toluene degradation - Streptomyces nigra
KEGG pathway snz00623
Class: Metabolism > Xenobiotics biodegradation and metabolism
